A KEGG organism pathway
Organism: Candidatus Amoebophilus asiaticus (Prokaryotes > Bacteria > Bacteroidota > Amoebophilus)
The steps and any description are KEGG's general ones. This genome's genes are matched to them by orthology.

[Reactions]
Thiamin monophosphate => Thiamin diphosphate. ATP + Thiamin monophosphate <=> ADP + Thiamin diphosphate (R00617, EC 2.7.4.16). Catalysed by thiamine-monophosphate kinase: Aasi_0402.
Thiamin diphosphate => Thiamin triphosphate. Thiamin diphosphate + ADP <=> Thiamin triphosphate + AMP (R11319, EC 2.7.4.3). Catalysed by adenylate kinase: Aasi_0266.
[Enzyme]-cysteine + L-Cysteine => [Enzyme]-S-sulfanylcysteine. [Enzyme]-cysteine + L-Cysteine <=> [Enzyme]-S-sulfanylcysteine + L-Alanine (R07460, EC 2.8.1.7). Catalysed by cysteine desulfurase: Aasi_0017.

Name of this pathway: Thiamine metabolism - Candidatus Amoebophilus asiaticus
KEGG pathway aas00730
Class: Metabolism > Metabolism of cofactors and vitamins
